Myo-inositol degradation into D-glucuronate in Phytophthora aleatoria

Class: Polyol metabolism. Proteins placed by automatic annotation (unreviewed entries).

Sub-pathway: D-glucuronate from myo-inositol
Step 1 of 1: inositol oxygenase (EC 1.13.99.1). Genes: JG688_00002881 (A0A8J5IU35)
  myo-inositol + O2 = D-glucuronate + H2O + H(+) [RHEA:23696]
